quercetin gentiotetraside biosynthesis

Organism: Zea mays B97
Source: MaizeGDB_E2P2_B97 E2P2 pathway table (computationally predicted pathway/genome database)

Identifier: PWY-7137
Pathway class: Flavonol Biosynthesis
Linked pathways: quercetin -> flavonol biosynthesis
Expected taxonomic range: Magnoliopsida
Expected taxonomic range: Magnoliopsida
References: PMID 11130659, 20921162, 17935117, 19075837, 16137727, 12946402, 10973093, 14644434, 15842621, 19561332, 17940060

Summary (from the reference record of this pathway):
Flavonoids belong to one of the best studied secondary metabolite classes because of the important roles they play in a plants life and the beneficiary effects they have on human health. The functions of the widely-distributed flavonoids are variegated and often distinct from each other within the plant kingdom reaching from pigmentation, pollinator attraction and UV screen to acting as signaling molecules between species, regulatory and hormonal functions and defense [PMID 11130659] [PMID 20921162]. Flavonoids exhibit antioxidant, antiallergenic, anti-inflammatory, anti-cancer and neuropharmacological activities [PMID 17935117] [PMID 19075837] which have been extensively exploited for long-term health benefits in humans. The vast structural diversity of flavonoids (~9000 compounds) can be attributed to modifications of the flavonoid core skeleton by e.g. glycolysation, acylation, methylation, prenylation and hydroxylation [PMID 16137727] [PMID 12946402]. Glycosylation not only contributes to the variety and complexity of flavonoids but also enhances their water solubility and consequently improves their chemical stability, metabolic availability and bioactivity [PMID 10973093]. Glycosyltransferases which attach additional sugar groups to existing sugar moieties of glucosides are less frequently reported in the literature despite the fact that the resulting compounds have been shown to further increase water solubility [PMID 14644434] and participate in the modification of physiological traits like color [PMID 15842621] and taste (see naringenin glycoside biosynthesis). The formation of quercetin gentiotetroside is based on the catalytic activity of a flavonol 1,6-glucosyltransferase which sequentially elongates the glucosidic side-chain of quercetin-3-glucoside by 1,6-addition of β-D-glucose to the respective terminal β-D-glucose of the growing gentioside (this pathway), (+)-sesaminol 2-O-β-D-glucoside (see sesaminol glucoside biosynthesis) and curcumin monoglucoside (see curcumin glucoside biosynthesis). The flavonol 1,6-glucosyltransferase (UGT3) did not express activity towards aglycones but accepted other monoglucosylated flavonols such as myricetin 3-O-glucoside and kaempferol-3-glucoside, the flavone glucosides apigenin 7-O-β-D-glucoside and luteolin 7-O-glucoside and the flavanone glucoside genistin forming the corresponding gentiobiosides with varying catalytic efficiency [PMID 19561332] [PMID 17940060]. However, phenolic gentiosides have not yet been identified in Catharanthus roseus and the in vivo activity of UGT3 remains to be shown.

Steps:
1. quercetin + UDP-α-D-glucose => UDP + quercetin-3-O-β-D-glucoside + H+ (EC 2.4.1.91; RXN1F-462)
   enzyme: flavonol 3-O-glucosyltransferase, encoded by Zm00018ab029690, Zm00018ab060100, Zm00018ab060150, Zm00018ab070380, Zm00018ab073140, Zm00018ab078940, Zm00018ab100620, Zm00018ab101290, Zm00018ab110720, Zm00018ab111540, Zm00018ab111550, Zm00018ab178550, Zm00018ab206840, Zm00018ab250380, Zm00018ab255760, Zm00018ab255770, Zm00018ab403970, Zm00018ab403980, Zm00018ab403990, Zm00018ab404030, Zm00018ab453680
2. quercetin-3-O-β-D-glucoside + UDP-α-D-glucose => quercetin-3-gentiobioside + UDP (EC 2.4.1; RXN-13797)
   no enzyme is linked to this step in the database
3. UDP-α-D-glucose + quercetin-3-gentiobioside => quercetin-3-gentiotrioside + UDP + H+ (EC 2.4.1.-; RXN-13798)
   no enzyme is linked to this step in the database
4. UDP-α-D-glucose + quercetin-3-gentiotrioside => quercetin-3-gentiotetraside + UDP + H+ (EC 2.4.1.-; RXN-13799)
   no enzyme is linked to this step in the database

Genes (21): Zm00018ab029690, Zm00018ab060100, Zm00018ab060150, Zm00018ab070380, Zm00018ab073140, Zm00018ab078940, Zm00018ab100620, Zm00018ab101290, Zm00018ab110720, Zm00018ab111540, Zm00018ab111550, Zm00018ab178550, Zm00018ab206840, Zm00018ab250380, Zm00018ab255760, Zm00018ab255770, Zm00018ab403970, Zm00018ab403980, Zm00018ab403990, Zm00018ab404030, Zm00018ab453680
